MapMan bin: Protein homeostasis > ubiquitin-proteasome system > 26S proteasome > 19S regulatory particle > ATPase components > regulatory component RPT2
Species: Beta vulgaris
Database: MapMan bin assignment (PLAZA 5.0)
Identifier: 19.2.5.2.1.2
Parent bin: Protein homeostasis > ubiquitin-proteasome system > 26S proteasome > 19S regulatory particle > ATPase components

Genes assigned to this bin (2):
- EL10Ac7g17817
- EL10Ac7g17816
